# One carbon pool by folate - Treponema brennaborense
KEGG pathway tbe00670
Organism: Treponema brennaborense (Prokaryotes > Bacteria > Spirochaetota > Treponema)
Projected from a reference pathway through KEGG orthologs, so not all of it need apply to this organism.
Class: Metabolism > Metabolism of cofactors and vitamins

C1-unit interconversion, prokaryotes (module M00140, partly present)
Step 1: Tetrahydrofolate <=> 5,10-Methylenetetrahydrofolate. 5,10-Methylenetetrahydrofolate + Glycine + H2O <=> Tetrahydrofolate + L-Serine (R00945, EC 2.1.2.1). Catalysed by glycine hydroxymethyltransferase: Trebr_0839.
Step 2: 5,10-Methylenetetrahydrofolate <=> 5,10-Methenyltetrahydrofolate. 5,10-Methylenetetrahydrofolate + NADP+ <=> 5,10-Methenyltetrahydrofolate + NADPH (R01220, EC 1.5.1.5). Catalysed by methylenetetrahydrofolate dehydrogenase (NADP+) / methenyltetrahydrofolate cyclohydrolase: Trebr_0626.
Step 3: 5,10-Methenyltetrahydrofolate <=> 10-Formyltetrahydrofolate. 5,10-Methenyltetrahydrofolate + H2O <=> 10-Formyltetrahydrofolate + H+ (R01655, EC 3.5.4.9). Catalysed by methylenetetrahydrofolate dehydrogenase (NADP+) / methenyltetrahydrofolate cyclohydrolase: Trebr_0626.
Step 4: 10-Formyltetrahydrofolate <=> Tetrahydrofolate. Reaction R00943. No gene is listed for this step.

Further reactions
* L-Methionine => S-Adenosyl-L-methionine. Orthophosphate + Diphosphate + S-Adenosyl-L-methionine <=> ATP + L-Methionine + H2O (R00177, EC 2.5.1.6). Catalysed by S-adenosylmethionine synthetase: Trebr_0348.
* 5-Methyltetrahydrofolate <=> Tetrahydrofolate. 5-Methyltetrahydrofolate + L-Homocysteine <=> Tetrahydrofolate + L-Methionine (R00946, EC 2.1.1.13). Catalysed by 5-methyltetrahydrofolate--homocysteine methyltransferase: Trebr_2466.
* 5,10-Methylenetetrahydrofolate <=> Tetrahydrofolate. 5,10-Methylenetetrahydrofolate + dUMP + NADPH + H+ <=> Tetrahydrofolate + dTMP + NADP+ (R06613, EC 2.1.1.148). Catalysed by thymidylate synthase (FAD): Trebr_0483.
* 5,10-Methylenetetrahydrofolate => 5-Methyltetrahydrofolate. 5-Methyltetrahydrofolate + NAD+ <=> 5,10-Methylenetetrahydrofolate + NADH + H+ (R07168, EC 1.5.1.54). Catalysed by methylenetetrahydrofolate reductase (NADH): Trebr_1244.
* Folinic acid => 5,10-Methenyltetrahydrofolate. ATP + Folinic acid + H+ <=> ADP + Orthophosphate + 5,10-Methenyltetrahydrofolate (R02301, EC 6.3.3.2). Catalysed by 5-formyltetrahydrofolate cyclo-ligase: Trebr_0776.
* 5,10-Methenyltetrahydrofolate => Tetrahydrofolate. 5'-Phosphoribosylglycinamide + 5,10-Methenyltetrahydrofolate + H2O <=> 5'-Phosphoribosyl-N-formylglycinamide + Tetrahydrofolate (R04326, EC 2.1.2.2). Catalysed by phosphoribosylglycinamide formyltransferase 1: Trebr_0656.
* 10-Formyltetrahydrofolate => Tetrahydrofolate. 10-Formyltetrahydrofolate + H2O <=> Formate + Tetrahydrofolate (R00944, EC 3.5.1.10). Catalysed by formyltetrahydrofolate deformylase: Trebr_0708.
* 10-Formyltetrahydrofolate <=> Tetrahydrofolate. 10-Formyltetrahydrofolate + 5'-Phosphoribosylglycinamide <=> Tetrahydrofolate + 5'-Phosphoribosyl-N-formylglycinamide (R04325, EC 2.1.2.2). Catalysed by phosphoribosylglycinamide formyltransferase 1: Trebr_0656.
* 10-Formyltetrahydrofolate <=> Tetrahydrofolate. 10-Formyltetrahydrofolate + 1-(5'-Phosphoribosyl)-5-amino-4-imidazolecarboxamide <=> Tetrahydrofolate + 1-(5'-Phosphoribosyl)-5-formamido-4-imidazolecarboxamide (R04560, EC 2.1.2.3). Catalysed by phosphoribosylaminoimidazolecarboxamide formyltransferase / IMP cyclohydrolase: Trebr_0549.

Compounds on the reference map, across all species
ATP; S-Adenosyl-L-methionine; S-Adenosyl-L-homocysteine; Glycine; L-Serine; L-Methionine; L-Cysteine; Tetrahydrofolate; Choline; 5,10-Methylenetetrahydrofolate; L-Homocysteine; Adenosine; Sarcosine; 10-Formyltetrahydrofolate; dTMP; dUMP; Dihydrofolate; 5-Methyltetrahydrofolate; 5,10-Methenyltetrahydrofolate; Folate; Betaine aldehyde; 5-Formiminotetrahydrofolate; Betaine; N,N-Dimethylglycine; L-Cystathionine; Folinic acid

Related pathways
* Glycine, serine and threonine metabolism; Cysteine and methionine metabolism; Folate biosynthesis
